A KEGG organism pathway
Organism: Terrisporobacter petrolearius (Prokaryotes > Bacteria > Clostridia > Terrisporobacter)
Derived from the reference map by orthology, which does not show that the pathway is active here.

Interactions and regulation (reference wiring, genes placed by orthology)
- beta-Lactam antibiotics inhibits mtgA, spoVD_1/mrdA and mdtB.
- beta-Lactam antibiotics indirectly activates oppA group (oppA, dppB, oppC, oppD_2, oppF).

Genes
- mecI (TPHSE_20550): BlaI family transcriptional regulator, penicillinase repressor [K02171]
- blaI (TPHSE_31820): BlaI family transcriptional regulator, penicillinase repressor [K02171]
- mtgA (TPHSE_36950): penicillin-binding protein 1A [K05366; EC 2.4.99.28, 3.4.16.4]
- spoVD_1 (TPHSE_29620): penicillin-binding protein 2 [K05515; EC 3.4.16.4]
- mrdA (TPHSE_33270): penicillin-binding protein 2 [K05515; EC 3.4.16.4]
- oppF (TPHSE_11810): oligopeptide transport system ATP-binding protein [K10823]
- oppA (TPHSE_11820): oligopeptide transport system substrate-binding protein [K15580]
- dppB (TPHSE_11780): oligopeptide transport system permease protein [K15581]
- oppC (TPHSE_11790): oligopeptide transport system permease protein [K15582]
- oppD_2 (TPHSE_11800): oligopeptide transport system ATP-binding protein [K15583]
- mdtB (TPHSE_38250): multidrug efflux pump [K18138]

This pathway is beta-Lactam resistance - Terrisporobacter petrolearius.
KEGG pathway tpet01501
Class: Human Diseases > Drug resistance: antimicrobial

The beta-lactam antibiotics are the most widely used group of antibiotics, which exert their effect by interfering with the structural crosslinking of peptidoglycans in bacterial cell walls. Over the past decades, a rapid increase in the number of beta-lactam-resistant clinical isolates is observed. Bacterial resistance to beta-lactam antibiotics can be achieved by any of the following strategies: producing inactivating enzymes called beta-lactamases, altering the beta-lactam targets of penicillin-binding proteins (PBPs), reducing transport of beta-lactams into the periplasmic space via changes in porins, and using the mechanisms for exclusion of beta-lactams by way of efflux pumps. Resistance may result from intrinsic properties of organisms, through gene mutations, and through plasmid- and transposon-specified genes.

Related pathways
- Peptidoglycan biosynthesis
